Organism: Phytophthora infestans. Proteins placed by automatic annotation (unreviewed entries).

Sub-pathway: L-glutamate 5-semialdehyde from L-ornithine
Step 1 of 1: ornithine aminotransferase (EC 2.6.1.13). Genes: GN244_ATG13405 (A0A833T6P5), GN244_ATG17199 (A0A833WLL4)
  a 2-oxocarboxylate + L-ornithine = L-glutamate 5-semialdehyde + an L-alpha-amino acid [RHEA:13877]
  L-ornithine + 2-oxoglutarate = L-glutamate 5-semialdehyde + L-glutamate [RHEA:25160]

Pathway: L-proline biosynthesis (amino-acid biosynthesis) in Phytophthora infestans.
